Amino acids and related molecules in Gracilibacillus lacisalsi DSM 19029
Subsystem of EMBL GEMs Gracilibacillus lacisalsi DSM 19029, a genome-scale metabolic model of Gracilibacillus lacisalsi DSM 19029. It holds 18 reactions and 16 genes.
The model file names no subsystems; reactions are grouped by the subsystem or pathway that their identifiers have in BiGG, VMH, KEGG or MetaCyc, so a group may be only a fragment of its pathway.

- N2-Acetyl-L-ornithine + H2O => Acetate + L Ornithine in the cytosol. Acetylornithine deacetylase (EC 3.5.1.14, 3.5.1.16), encoded by WP_018932971.1.
- H2O + N6 Acetyl LL 2 6 diaminopimelate <=> LL-2,6-Diaminoheptanedioate + Acetate in the cytosol. N6 acetyl LL 2 6 diaminoheptanedioate amidohydrolase, encoded by WP_018932829.1.
- Carbamoyl phosphate + L Ornithine <=> L-Citrulline + H+ + Phosphate in the cytosol. Ornithine carbamoyltransferase (EC 2.1.3.3), encoded by WP_018932045.1.
- N2-Acetyl-L-ornithine + L-Glutamate <=> N-Acetyl-L-glutamate + L Ornithine in the cytosol. Ornithine transacetylase (EC 2.3.1.35), encoded by WP_018931774.1.
- Acetyl-CoA + H2O + 2,3,4,5-Tetrahydrodipicolinate => CoA + N Acetyl L 2 amino 6 oxopimelate in the cytosol. Tetrahydrodipicolinate acetyltransferase (EC 2.3.1.-, 2.3.1.89), encoded by WP_018932830.1.
- L-Glutamate + N Acetyl L 2 amino 6 oxopimelate => 2-Oxoglutarate + N6 Acetyl LL 2 6 diaminopimelate in the cytosol. Acetyl L L diaminopimelate aminotransferase, encoded by WP_018932836.1.
- (R)-2,3-Dihydroxy-3-methylpentanoate => H2O + R 2 Oxo 3 methylpentanoate in the cytosol. Dihydroxy acid dehydratase  2 3 dihydroxy 3 methylpentanoate, encoded by WP_018931414.1.
- H2O + L-Isoleucine + NAD+ <=> H+ + NADH + Ammonium + R 2 Oxo 3 methylpentanoate in the cytosol. Isoleucine dehydrogenase (EC 1.4.1.20, 1.4.1.9), no gene assigned.
- Reduced glutathione + H2O <=> Cys-Gly + L-Glutamate in the extracellular space. Gamma glutamyltransferase (EC 3.4.19, 3.4.19.13), encoded by WP_018933881.1.
- L-Glutamine + 5-[(5-phospho-1-deoxyribulos-1-ylamino)methylideneamino]-1-(5-phosphoribosyl)imidazole-4-carboxamide => 5-Amino-1-(5-Phospho-D-ribosyl)imidazole-4-carboxamide + D-erythro-1-(Imidazol-4-yl)glycerol 3-phosphate + L-Glutamate + 2 H+ in the cytosol. Imidazole glycerol 3 phosphate synthase (EC 2.4.2.-, 4.1.3.-, 4.3.2.), encoded by WP_018933997.1.
- D-erythro-1-(Imidazol-4-yl)glycerol 3-phosphate + H+ => H2O + 3-(Imidazol-4-yl)-2-oxopropyl phosphate in the cytosol. Imidazoleglycerol phosphate dehydratase (EC 4.2.1.19), encoded by WP_018933999.1.
- L-Glutamate + 3-(Imidazol-4-yl)-2-oxopropyl phosphate => 2-Oxoglutarate + H+ + L-Histidinol phosphate in the cytosol. Histidinol phosphate transaminase (EC 2.6.1.9), encoded by WP_018933998.1 or WP_018934360.1.
- CoA + NAD+ + S Methylmalonate semialdehyde => CO2 + NADH + Propanoyl-CoA in the cytosol. Methylmalonate semialdehyde dehydrogenase  acylating, no gene assigned.
- H+ + H2O + 1-(5-Phosphoribosyl)-AMP => 1-(5-Phosphoribosyl)-5-[(5-phosphoribosylamino)methylideneamino]imidazole-4-carboxamide in the cytosol. Phosphoribosyl AMP cyclohydrolase (EC 3.5.4.19), encoded by WP_018933996.1.
- O-Succinyl-L-homoserine + Methanethiol => H+ + L-Methionine + Succinate in the cytosol. O succinylhomoserine lyase  methanethiol (EC 4.2.99.9), encoded by WP_018934379.1.
- Hydrogen peroxide + L-Methionine => H2O + L Methionine S oxide in the cytosol. L methionine S oxide reductase  H2O2, encoded by WP_018933784.1.
- Reduced thioredoxin + L Methionine S oxide => H2O + L-Methionine + Oxidized thioredoxin in the cytosol. L methionine S oxide reductase  trdrd (EC 1.8.4.13, 1.8.4.14), encoded by WP_018933784.1.
- L-Cysteine + H2O => H+ + Hydrogen sulfide + Ammonium + Pyruvate in the cytosol. Tryptophanase  L cysteine (EC 4.4.1.1, 4.4.1.28, 4.4.1.8), encoded by WP_018933627.1.

Genes: WP_018932971.1, WP_018932829.1, WP_018932830.1, WP_018932836.1, WP_018931414.1, WP_018933881.1, WP_018933998.1, WP_018934360.1, WP_018933997.1, WP_018933999.1, WP_018933784.1, WP_018932045.1, WP_018931774.1, WP_018933996.1, WP_018934379.1, WP_018933627.1